Protein homeostasis > proteolysis > metallopeptidase activities > M8-class metalloprotease (Leishmanolysin)
Trochodendron aralioides, MapMan bin assignment (PLAZA 5.0)

Identifier: 19.4.5.2
Parent bin: Protein homeostasis > proteolysis > metallopeptidase activities

Genes assigned to this bin (5):
- TAR625G0675
- TAR381G0557
- TAR625G0556
- TAR625G1327
- TAR625G1534
